Pathway: Mismatch repair - Paracoccus seriniphilus
KEGG pathway psew03430
Organism: Paracoccus seriniphilus (Prokaryotes > Bacteria > Alphaproteobacteria > Paracoccus)
Derived from the reference map by orthology, which does not show that the pathway is active here.
Class: Genetic Information Processing > Replication and repair

Genes:
- mutS (JHW44_13380): DNA mismatch repair protein MutS [K03555]
- mutL (JHW44_00310): DNA mismatch repair endonuclease MutL [K03572]
- JHW44_03480: UvrD-helicase domain-containing protein [K03657; EC 5.6.2.4]
- JHW44_09005: exodeoxyribonuclease VII large subunit [K03601; EC 3.1.11.6]
- JHW44_01510: exodeoxyribonuclease VII small subunit [K03602; EC 3.1.11.6]
- recJ (JHW44_11840): single-stranded-DNA-specific exonuclease RecJ [K07462; EC 3.1.-.-]
- ssb (JHW44_08585): single-stranded DNA-binding protein [K03111]
- dnaE (JHW44_03575): DNA polymerase III subunit alpha [K02337; EC 2.7.7.7]
- JHW44_00010: DNA polymerase III subunit beta [K02338; EC 2.7.7.7]
- JHW44_08855: DNA polymerase III subunit gamma/tau [K02343; EC 2.7.7.7]
- JHW44_00165: DNA polymerase III subunit delta [K02340; EC 2.7.7.7]
- JHW44_06585: DNA polymerase III subunit delta' [K02341; EC 2.7.7.7]
- JHW44_08275: 3'-5' exonuclease [K02342; EC 2.7.7.7]
- dnaQ (JHW44_00925): DNA polymerase III subunit epsilon [K02342; EC 2.7.7.7]
- JHW44_12045: DNA polymerase III subunit chi [K02339; EC 2.7.7.7]
- ligA (JHW44_07585): NAD-dependent DNA ligase LigA [K01972; EC 6.5.1.2]
